N-acetylmuramate degradation in Lederbergia galactosidilytica

Class: Amino-sugar metabolism. Proteins placed by automatic annotation (unreviewed entries).

Member: N-acetylmuramic acid 6-phosphate etherase (EC 4.2.1.126). Genes: murQ (ABB05_00500, A0A0Q9XSM9), murQ (ABB05_20270, A0A177ZJE4)
  N-acetyl-D-muramate 6-phosphate + H2O = N-acetyl-D-glucosamine 6-phosphate + (R)-lactate [RHEA:26410]
